UMP biosynthesis via de novo pathway in Lottia gigantea

Class: Pyrimidine metabolism. Proteins placed by automatic annotation (unreviewed entries).

Sub-pathway: (S)-dihydroorotate from bicarbonate
Step 2 of 3: aspartate carbamoyltransferase (EC 2.1.3.2); carbamoyl-phosphate synthase (glutamine-hydrolyzing) (EC 6.3.5.5); dihydroorotase (EC 3.5.2.3); carbamoyl-phosphate synthase (ammonia) (EC 6.3.4.16); glutaminase (EC 3.5.1.2). Genes: LOTGIDRAFT_190512 (V4ABU5)
  carbamoyl phosphate + L-aspartate = N-carbamoyl-L-aspartate + phosphate + H(+) [RHEA:20013]
  hydrogencarbonate + L-glutamine + 2 ATP + H2O = carbamoyl phosphate + L-glutamate + 2 ADP + phosphate + 2 H(+) [RHEA:18633]
  (S)-dihydroorotate + H2O = N-carbamoyl-L-aspartate + H(+) [RHEA:24296]
  hydrogencarbonate + NH4(+) + 2 ATP = carbamoyl phosphate + 2 ADP + phosphate + 2 H(+) [RHEA:18029]
  L-glutamine + H2O = L-glutamate + NH4(+) [RHEA:15889]

Sub-pathway: orotate from (S)-dihydroorotate (quinone route)
Step 1 of 1: dihydroorotate dehydrogenase (quinone) (EC 1.3.5.2). Genes: LOTGIDRAFT_170476 (V3ZI02)
  (S)-dihydroorotate + a quinone = orotate + a quinol [RHEA:30187]

Sub-pathway: UMP from orotate
Step 2 of 2: orotidine-5'-phosphate decarboxylase (EC 4.1.1.23); orotate phosphoribosyltransferase (EC 2.4.2.10). Genes: LOTGIDRAFT_217260 (V3ZKD1)
  orotidine 5'-phosphate + H(+) = UMP + CO2 [RHEA:11596]
  orotidine 5'-phosphate + diphosphate = orotate + 5-phospho-alpha-D-ribose 1-diphosphate [RHEA:10380]
